# Carbohydrate metabolism > oligosaccharide metabolism > raffinose synthase

Organism: Quercus lobata
Source: MapMan bin assignment (PLAZA 5.0)

Genes assigned to this bin (4):
LOC115968598, LOC115965594, LOC115967705, LOC115976606

Identifier: 3.4.2
Parent bin: Carbohydrate metabolism > oligosaccharide metabolism
